A KEGG organism pathway
Organism: Neisseria gonorrhoeae NCCP11945 (Prokaryotes > Bacteria > Betaproteobacteria > Neisseria)
Derived from the reference map by orthology, which does not show that the pathway is active here.

[Reaction sequence 1]
1. D-Glucose 1-phosphate => dTDP-glucose. dTTP + D-Glucose 1-phosphate <=> Diphosphate + dTDP-glucose (R02328, EC 2.7.7.24). Catalysed by glucose-1-phosphate thymidylyltransferase: NGK_2361.
2. dTDP-glucose => dTDP-4-oxo-6-deoxy-D-glucose. dTDP-glucose <=> dTDP-4-oxo-6-deoxy-D-glucose + H2O (R06513, EC 4.2.1.46). Catalysed by dTDP-glucose 4,6-dehydratase: NGK_2362.
3. dTDP-4-oxo-6-deoxy-D-glucose <=> dTDP-4-dehydro-beta-L-rhamnose (R06514, EC 5.1.3.13). Catalysed by dTDP-4-dehydrorhamnose 3,5-epimerase: NGK_2360.
4. dTDP-4-dehydro-beta-L-rhamnose => dTDP-L-rhamnose. dTDP-L-rhamnose + NADP+ <=> dTDP-4-dehydro-beta-L-rhamnose + NADPH + H+ (R02777, EC 1.1.1.133). Catalysed by dTDP-4-dehydrorhamnose reductase: NGK_0486.

The pathway described above: Polyketide sugar unit biosynthesis - Neisseria gonorrhoeae NCCP11945
KEGG pathway ngk00523
Class: Metabolism > Metabolism of terpenoids and polyketides

[Modules complete in this genome]
dTDP-L-Rha biosynthesis, Glc-1P => dTDP-L-Rha (M00793)
